Organism: Dinghuibacter silviterrae. Proteins placed by automatic annotation (unreviewed entries).

Sub-pathway: D-alanine from L-alanine
Step 1 of 1: alanine racemase (EC 5.1.1.1). Genes: EDB95_0362 (A0A4R8DMY2)
  L-alanine = D-alanine [RHEA:20249]

Pathway: D-alanine biosynthesis (amino-acid biosynthesis) in Dinghuibacter silviterrae.
